Biotin biosynthesis in Gimesia maris CA11

Genome GCF_007747015.1 (Planctomycetota); 7 of 8 orthologous groups present.

- UbiE, Ubiquinone/menaquinone biosynthesis C-methylase UbiE/MenG (COG2226): CA11_RS02320 (WP_002647254.1, 265 aa), CA11_RS04265 (WP_154897627.1, 227 aa), CA11_RS05030 (WP_002646414.1, 237 aa), CA11_RS05240 (WP_154897772.1, 266 aa), CA11_RS05890 (WP_081459627.1, 251 aa), CA11_RS07880 (WP_154898084.1, 233 aa), CA11_RS08280 (WP_154898132.1, 392 aa), CA11_RS08535 (WP_002644797.1, 254 aa), CA11_RS08650 (WP_002644774.1, 256 aa), CA11_RS10945 (WP_154898471.1, 328 aa), CA11_RS12625 (WP_232103113.1, 195 aa), CA11_RS15300 (WP_154899459.1, 208 aa), CA11_RS16950 (WP_154899893.1, 259 aa), CA11_RS18755 (WP_044238996.1, 234 aa), CA11_RS20580 (WP_154900656.1, 220 aa), CA11_RS21570 (WP_154900806.1, 260 aa), CA11_RS22000 (WP_232102935.1, 230 aa), CA11_RS23435 (WP_154901038.1, 245 aa), CA11_RS25095 (WP_154901218.1, 274 aa), CA11_RS25340 (WP_154901244.1, 361 aa), CA11_RS27640 (WP_154901527.1, 230 aa), CA11_RS27725 (WP_002645365.1, 225 aa), CA11_RS27775 (WP_154901543.1, 185 aa), CA11_RS27930 (WP_154901558.1, 213 aa), CA11_RS28240 (WP_232102992.1, 253 aa)
- CypX, Cytochrome P450 (COG2124; EC 1.14.14.46): CA11_RS09180 (WP_002649087.1, 430 aa)
- BioF, 7-keto-8-aminopelargonate synthetase (COG0156; EC 2.3.1.47): CA11_RS11465 (WP_232103102.1, 375 aa), CA11_RS23335 (WP_154901024.1, 394 aa)
- BioA, Adenosylmethionine-8-amino-7-oxononanoate aminotransferase (COG0161; EC 2.6.1.62): CA11_RS17145 (WP_154899928.1, 455 aa)
- BioD, Dethiobiotin synthetase (COG0132; EC 6.3.3.3): CA11_RS26410 (WP_154901396.1, 241 aa)
- BioB, Biotin synthase (COG0502; EC 2.8.1.6): CA11_RS11555 (WP_154898554.1, 353 aa)
- BirA2, Biotin-protein ligase (COG0340; EC 6.3.4.15): CA11_RS23575 (WP_002649697.1, 268 aa)
Not found in this genome: BioW (COG1424)
